Pathway: Folate transport and metabolism - Pseudonocardia sp. EC080619-01
KEGG pathway pecq04981
Organism: Pseudonocardia sp. EC080619-01 (Prokaryotes > Bacteria > Actinomycetota > Pseudonocardia)
Derived from the reference map by orthology, which does not show that the pathway is active here.
Class: Organismal Systems > Digestive system

Genes:
- AD017_09905: 5-formyltetrahydrofolate cyclo-ligase [K01934; EC 6.3.3.2]
- AD017_23550: 5-formyltetrahydrofolate cyclo-ligase [K01934; EC 6.3.3.2]
- AD017_07325: serine hydroxymethyltransferase [K00600; EC 2.1.2.1]
- AD017_18720: serine hydroxymethyltransferase [K00600; EC 2.1.2.1]
- metH (AD017_26495): B12-dependent methionine synthase [K00548; EC 2.1.1.13]
